Organism: Arabidopsis thaliana
Source: MapMan bin assignment (Mercator4 X4, Ensembl Plants 39)

Genes assigned to this bin (1):
- PSD (ARM repeat superfamily protein)

MapMan bin: Protein translocation > nucleus > nucleocytoplasmic transport > karyopherin beta transport receptors > XPO3/XPOT export karyopherin
Identifier: 23.5.1.2.10
Parent bin: Protein translocation > nucleus > nucleocytoplasmic transport > karyopherin beta transport receptors
